A KEGG organism pathway
Organism: Pseudomonas bubulae (Prokaryotes > Bacteria > other Gammaproteobacteria > Pseudomonas)
The steps and any description are KEGG's general ones. This genome's genes are matched to them by orthology.
Only part of this genome's gene assignments is listed here.

Reactions:
L-Arginine <=> D-Arginine (R00567, EC 5.1.1.10). Catalysed by amino-acid racemase: alr (V6B39_16775).
L-Alanine <=> D-Alanine (R00401, EC 5.1.1.1). Catalysed by alanine racemase: alr (V6B39_04905).
L-Glutamine <=> D-Glutamine (R00579, EC 5.1.1.10). Catalysed by amino-acid racemase: alr.
D-Glutamine => D-Glutamate. D-Glutamine + H2O <=> D-Glutamate + Ammonia (R01579, EC 3.5.1.2). Catalysed by glutaminase: glsA (V6B39_07890).
D-Glutamate => UDP-N-acetylmuramoyl-L-alanyl-D-glutamate. ATP + UDP-N-acetylmuramoyl-L-alanine + D-Glutamate <=> ADP + Orthophosphate + UDP-N-acetylmuramoyl-L-alanyl-D-glutamate (R02783, EC 6.3.2.9). Catalysed by UDP-N-acetylmuramoylalanine--D-glutamate ligase: murD (V6B39_08390).
L-Glutamate <=> D-Glutamate (R00260, EC 5.1.1.3). Catalysed by glutamate racemase: murI (V6B39_23105).
L-Serine <=> D-Serine (R00589, EC 5.1.1.10). Catalysed by amino-acid racemase: alr.
D-Serine <=> Pyruvate. D-Serine <=> Pyruvate + Ammonia (R00221, EC 4.3.1.18). Catalysed by D-serine dehydratase: dsdA (V6B39_02860).
L-Ornithine <=> D-Ornithine (R00672, EC 5.1.1.10). Catalysed by amino-acid racemase: alr.
L-Cysteine <=> D-Cysteine (R00903, EC 5.1.1.10). Catalysed by amino-acid racemase: alr.
LL-2,6-Diaminoheptanedioate <=> meso-2,6-Diaminoheptanedioate (R02735, EC 5.1.1.7). Catalysed by diaminopimelate epimerase: dapF (V6B39_05005).
meso-2,6-Diaminoheptanedioate => L-Lysine. meso-2,6-Diaminoheptanedioate <=> L-Lysine + CO2 (R00451, EC 4.1.1.20). Catalysed by diaminopimelate decarboxylase: lysA (V6B39_05010), V6B39_14350.
L-Lysine <=> D-Lysine (R00460, EC 5.1.1.10). Catalysed by amino-acid racemase: alr.

Name of this pathway: D-Amino acid metabolism - Pseudomonas bubulae
KEGG pathway pbub00470
Class: Metabolism > Metabolism of other amino acids
